EMBL GEMs Rhizobium flavum YW14: Lipids
Organism: Rhizobium flavum YW14
5 reactions and 2 genes.
The model file names no subsystems; reactions are grouped by the subsystem or pathway that their identifiers have in BiGG, VMH, KEGG or MetaCyc, so a group may be only a fragment of its pathway.

1. Acetyl CoA C acyltransferase  decanoyl CoA, EC 2.3.1.16
   Acetyl-CoA + Decanoyl CoA ⇌ 3-Oxododecanoyl-CoA + Coenzyme A  (cytosol)

2. Acetyl CoA C acyltransferase  dodecanoyl CoA
   Acetyl-CoA + Dodecanoyl CoA n C120CoA ⇌ 3-Oxotetradecanoyl-CoA + Coenzyme A  (cytosol)

3. Acyl CoA dehydrogenase  2 methylbutnoyl CoA, EC 1.3.99.2
   O2 + 2 2-Methylbutanoyl-CoA → 2 H2O + 2 Trans-2-Methylbut-2-enoyl-CoA  (cytosol)
   Genes: WP_003501307.1

4. Acyl CoA dehydrogenase  decanoyl CoA, EC 1.1.1, 1.3.99.3
   Nicotinamide adenine dinucleotide + Decanoyl CoA ⇌ Trans-Dec-2-enoyl-CoA + H+ + Nicotinamide adenine dinucleotide - reduced  (cytosol)
   Genes: WP_003501307.1 or WP_077545869.1

5. Acyl CoA dehydrogenase  dodecanoyl CoA
   Nicotinamide adenine dinucleotide + Dodecanoyl CoA n C120CoA ⇌ H+ + Nicotinamide adenine dinucleotide - reduced + Trans Dodec 2 enoyl CoA  (cytosol)
   Genes: WP_003501307.1 or WP_077545869.1